Pathway: Inositol phosphate metabolism - Lactobacillus amylovorus 30SC
KEGG pathway lai00562
Organism: Lactobacillus amylovorus 30SC (Prokaryotes > Bacteria > Bacilli > Lactobacillus)
Projected from a reference pathway through KEGG orthologs, so not all of it need apply to this organism.
Class: Metabolism > Carbohydrate metabolism

Reactions
  Glycerone phosphate => D-Glyceraldehyde 3-phosphate. D-Glyceraldehyde 3-phosphate <=> Glycerone phosphate (R01015, EC 5.3.1.1). Catalysed by triosephosphate isomerase (TIM): tpiA (LAC30SC_03500).
  scyllo-Inositol <=> 2,4,6/3,5-Pentahydroxycyclohexanone. scyllo-Inositol + NADP+ <=> 2,4,6/3,5-Pentahydroxycyclohexanone + NADPH + H+ (R09954, EC 1.1.1.-). Catalysed by scyllo-inositol 2-dehydrogenase (NADP+): LAC30SC_00865, LAC30SC_05720.
